AMP biosynthesis via de novo pathway in Streptococcus viridans

Class: Purine metabolism. Proteins placed by automatic annotation (unreviewed entries).

Sub-pathway: AMP from IMP
Step 1 of 2: adenylosuccinate synthase (EC 6.3.4.4). Genes: purA (NCTC3166_01846, A0A447Z6Z3)
  IMP + L-aspartate + GTP = N(6)-(1,2-dicarboxyethyl)-AMP + GDP + phosphate + 2 H(+) [RHEA:15753]
Step 2 of 2: adenylosuccinate lyase (EC 4.3.2.2). Genes: purB (NCTC3166_00061, A0A3S4M1H8)
  N(6)-(1,2-dicarboxyethyl)-AMP = fumarate + AMP [RHEA:16853]
  (2S)-2-[5-amino-1-(5-phospho-beta-D-ribosyl)imidazole-4-carboxamido]succinate = 5-amino-1-(5-phospho-beta-D-ribosyl)imidazole-4-carboxamide + fumarate [RHEA:23920]
